# Secondary metabolism > phenolics > flavonoid biosynthesis

Organism: Avicennia marina
Source: MapMan bin assignment (PLAZA 5.0)

Secondary metabolism > phenolics > flavonoid biosynthesis > polyketide/acetate pathway (7):
MSTRG.17544, MSTRG.18379, MSTRG.21948, MSTRG.346, MSTRG.6738, MSTRG.944, MSTRG.9833

Secondary metabolism > phenolics > flavonoid biosynthesis > anthocyanidins (2):
- MSTRG.23242
- MSTRG.13804

Secondary metabolism > phenolics > flavonoid biosynthesis > chalcones (5):
MSTRG.7910, MSTRG.9831, MSTRG.4210, MSTRG.21951, MSTRG.2405

Secondary metabolism > phenolics > flavonoid biosynthesis > flavanones (2):
MSTRG.21607 MSTRG.172

Secondary metabolism > phenolics > flavonoid biosynthesis > flavones (7):
MSTRG.17198, MSTRG.20751, MSTRG.21179, MSTRG.26972, MSTRG.28189, MSTRG.4889, MSTRG.8605

Secondary metabolism > phenolics > flavonoid biosynthesis > dihydroflavonols (2):
- MSTRG.4453
- MSTRG.25249

Secondary metabolism > phenolics > flavonoid biosynthesis > flavonols (2):
MSTRG.1465 MSTRG.28290

Secondary metabolism > phenolics > flavonoid biosynthesis > flavonol glycosides (7):
- MSTRG.20172
- MSTRG.16725
- MSTRG.19695
- MSTRG.13471
- MSTRG.6108
- MSTRG.5350
- MSTRG.16727

Secondary metabolism > phenolics > flavonoid biosynthesis > aurones (6):
MSTRG.15011, MSTRG.15010, MSTRG.6716, MSTRG.7315, MSTRG.7316, MSTRG.12850

Secondary metabolism > phenolics > flavonoid biosynthesis > isoflavonoids (3):
- MSTRG.21179
- MSTRG.24749
- MSTRG.4015

Identifier: 9.2.2
Parent bin: Secondary metabolism > phenolics
Child terms with annotated genes: Secondary metabolism > phenolics > flavonoid biosynthesis > polyketide/acetate pathway (7); Secondary metabolism > phenolics > flavonoid biosynthesis > anthocyanidins (2); Secondary metabolism > phenolics > flavonoid biosynthesis > chalcones (5); Secondary metabolism > phenolics > flavonoid biosynthesis > flavanones (2); Secondary metabolism > phenolics > flavonoid biosynthesis > flavones (7); Secondary metabolism > phenolics > flavonoid biosynthesis > dihydroflavonols (2); Secondary metabolism > phenolics > flavonoid biosynthesis > flavonols (2); Secondary metabolism > phenolics > flavonoid biosynthesis > flavonol glycosides (7); Secondary metabolism > phenolics > flavonoid biosynthesis > aurones (6); Secondary metabolism > phenolics > flavonoid biosynthesis > isoflavonoids (3)
